L-methionine biosynthesis via de novo pathway in Gordonia lacunae

Class: Amino-acid biosynthesis. Proteins placed by automatic annotation (unreviewed entries).

Sub-pathway: L-homocysteine from O-succinyl-L-homoserine
Step 1 of 1. Genes: metZ (CA982_20210, A0A243Q603)
  O-succinyl-L-homoserine + hydrogen sulfide = L-homocysteine + succinate [RHEA:27826]

Sub-pathway: L-homoserine from L-aspartate
Step 1 of 3: aspartate kinase (EC 2.7.2.4). Genes: CA982_01360 (A0A2C9ZJV9)
  L-aspartate + ATP = 4-phospho-L-aspartate + ADP [RHEA:23776]
Step 2 of 3: aspartate-semialdehyde dehydrogenase (EC 1.2.1.11). Genes: asd (CA982_01365, A0A2C9ZJW2)
  L-aspartate 4-semialdehyde + phosphate + NADP(+) = 4-phospho-L-aspartate + NADPH + H(+) [RHEA:24284]
Step 3 of 3: homoserine dehydrogenase (EC 1.1.1.3). Genes: CA982_13715 (A0A243Q995)
  L-homoserine + NAD(+) = L-aspartate 4-semialdehyde + NADH + H(+) [RHEA:15757]
  L-homoserine + NADP(+) = L-aspartate 4-semialdehyde + NADPH + H(+) [RHEA:15761]

Sub-pathway: L-methionine from L-homocysteine (MetE route)
Step 1 of 1: 5-methyltetrahydropteroyltriglutamate--homocysteine S-methyltransferase (EC 2.1.1.14). Genes: metE (CA982_06105, A0A243QDN2)
  5-methyltetrahydropteroyltri-L-glutamate + L-homocysteine = tetrahydropteroyltri-L-glutamate + L-methionine [RHEA:21196]

Sub-pathway: L-methionine from L-homocysteine (MetH route)
Step 1 of 1: methionine synthase (EC 2.1.1.13). Genes: CA982_11675 (A0A243QAB7)
  (6S)-5-methyl-5,6,7,8-tetrahydrofolate + L-homocysteine = (6S)-5,6,7,8-tetrahydrofolate + L-methionine [RHEA:11172]

Sub-pathway: O-acetyl-L-homoserine from L-homoserine
Step 1 of 1: homoserine O-acetyltransferase (EC 2.3.1.31). Genes: metXA (CA982_12320, A0A243QB60)
  L-homoserine + acetyl-CoA = O-acetyl-L-homoserine + CoA [RHEA:13701]
